(R)-mevalonate degradation in Streptococcus pneumoniae TIGR4

Class: Metabolic intermediate metabolism. Proteins placed by automatic annotation (unreviewed entries).

Sub-pathway: (S)-3-hydroxy-3-methylglutaryl-CoA from (R)-mevalonate
Step 1 of 1: hydroxymethylglutaryl-CoA reductase (EC 1.1.1.88). Genes: SP_1726 (A0A0H2UR66)
  (R)-mevalonate + 2 NAD(+) + CoA = (3S)-3-hydroxy-3-methylglutaryl-CoA + 2 NADH + 2 H(+) [RHEA:14833]
